A KEGG organism pathway
Organism: Echinicola soli (Prokaryotes > Bacteria > Bacteroidota > Echinicola)
Genes are placed on KEGG's reference pathway by orthology. The organism may not use every step.

Reaction sequence 1:
Step 1: Pyruvate + Thiamin diphosphate => 2-(alpha-Hydroxyethyl)thiamine diphosphate. Pyruvate + Thiamin diphosphate <=> 2-(alpha-Hydroxyethyl)thiamine diphosphate + CO2 (R00014, EC 1.2.4.1). Catalysed by pyruvate dehydrogenase E1 component subunit alpha: pdhA (FKX85_04280); pyruvate dehydrogenase E1 component subunit beta: FKX85_17985.
Step 2: 2-(alpha-Hydroxyethyl)thiamine diphosphate + Enzyme N6-(lipoyl)lysine <=> [Dihydrolipoyllysine-residue acetyltransferase] S-acetyldihydrolipoyllysine + Thiamin diphosphate (R03270, EC 1.2.4.1). Catalysed by pyruvate dehydrogenase E1 component subunit alpha: pdhA; pyruvate dehydrogenase E1 component subunit beta: FKX85_17985.
Step 3: [Dihydrolipoyllysine-residue acetyltransferase] S-acetyldihydrolipoyllysine <=> Acetyl-CoA + Enzyme N6-(dihydrolipoyl)lysine. Acetyl-CoA + Enzyme N6-(dihydrolipoyl)lysine <=> CoA + [Dihydrolipoyllysine-residue acetyltransferase] S-acetyldihydrolipoyllysine (R02569, EC 2.3.1.12). Catalysed by pyruvate dehydrogenase E2 component (dihydrolipoyllysine-residue acetyltransferase): FKX85_18255.
  Alternative to steps 1-3: Pyruvate => Acetyl-CoA. Pyruvate + CoA + NAD+ <=> Acetyl-CoA + CO2 + NADH + H+ (R00209, EC 1.2.1.104). Catalysed by pyruvate dehydrogenase E1 component subunit alpha: pdhA; pyruvate dehydrogenase E1 component subunit beta: FKX85_17985; dihydrolipoyl dehydrogenase: lpdA (FKX85_03480), lpdA (FKX85_21025); pyruvate dehydrogenase E2 component (dihydrolipoyllysine-residue acetyltransferase): FKX85_18255.
Step 4: Enzyme N6-(dihydrolipoyl)lysine <=> Enzyme N6-(lipoyl)lysine. Enzyme N6-(dihydrolipoyl)lysine + NAD+ <=> Enzyme N6-(lipoyl)lysine + NADH + H+ (R07618, EC 1.8.1.4). Catalysed by dihydrolipoyl dehydrogenase: lpdA.

Reaction sequence 2:
Step 1: Phosphoenolpyruvate + CO2 => Oxaloacetate. Orthophosphate + Oxaloacetate <=> H2O + Phosphoenolpyruvate + CO2 (R00345, EC 4.1.1.31). Catalysed by phosphoenolpyruvate carboxylase: FKX85_17550.
Step 2: Oxaloacetate <=> (S)-Malate. (S)-Malate + NAD+ <=> Oxaloacetate + NADH + H+ (R00342, EC 1.1.1.37). Catalysed by malate dehydrogenase: mdh (FKX85_09870).

Further reactions:
  (S)-Malate <=> Pyruvate + CO2. (S)-Malate + NADP+ <=> Pyruvate + CO2 + NADPH + H+ (R00216, EC 1.1.1.40). Catalysed by malate dehydrogenase (oxaloacetate-decarboxylating)(NADP+): FKX85_19140.
  Phosphoenolpyruvate => Pyruvate. ATP + Pyruvate <=> ADP + Phosphoenolpyruvate (R00200, EC 2.7.1.40). Catalysed by pyruvate kinase: pyk (FKX85_10930).
  Pyruvate => Acetyl phosphate. Pyruvate + Orthophosphate + Oxygen <=> Acetyl phosphate + Hydrogen peroxide + CO2 (R00207, EC 1.2.3.3). Catalysed by pyruvate oxidase: FKX85_05755.
  Acetyl phosphate => Acetate. Acetyl phosphate + H2O <=> Acetate + Orthophosphate (R00317, EC 3.6.1.7). Catalysed by acylphosphatase: FKX85_07665.
  Acetate <=> Acetyl adenylate. ATP + Acetate <=> Diphosphate + Acetyl adenylate (R00316, EC 6.2.1.1). Catalysed by acetyl-CoA synthetase: acs (FKX85_04030).
  Acetyl adenylate <=> Acetyl-CoA. Acetyl adenylate + CoA <=> AMP + Acetyl-CoA (R00236, EC 6.2.1.1). Catalysed by acetyl-CoA synthetase: acs.
  Acetyl-CoA => Acetoacetyl-CoA. 2 Acetyl-CoA <=> CoA + Acetoacetyl-CoA (R00238, EC 2.3.1.9). Catalysed by acetyl-CoA C-acetyltransferase: FKX85_17450, FKX85_05710.
  Acetyl-CoA => Malonyl-CoA. ATP + Acetyl-CoA + HCO3- <=> ADP + Orthophosphate + Malonyl-CoA (R00742, EC 6.4.1.2). Catalysed by acetyl-CoA carboxylase, biotin carboxylase subunit: accC (FKX85_00945); acetyl-CoA carboxylase carboxyl transferase subunit alpha: FKX85_16790; acetyl-CoA carboxylase carboxyl transferase subunit beta: FKX85_03445; acetyl-CoA carboxylase biotin carboxyl carrier protein: accB (FKX85_00940).
  Acetyl-CoA => alpha-Isopropylmalate. alpha-Isopropylmalate + CoA <=> Acetyl-CoA + 3-Methyl-2-oxobutanoic acid + H2O (R01213, EC 2.3.3.13). Catalysed by 2-isopropylmalate synthase: FKX85_18035.
  (R)-Lactate <=> Pyruvate. (R)-Lactate + NAD+ <=> Pyruvate + NADH + H+ (R00704, EC 1.1.1.28). Catalysed by D-lactate dehydrogenase: FKX85_18435.
  Oxaloacetate <=> Phosphoenolpyruvate. ATP + Oxaloacetate <=> ADP + Phosphoenolpyruvate + CO2 (R00341, EC 4.1.1.49). Catalysed by phosphoenolpyruvate carboxykinase (ATP): pckA (FKX85_13985).
  Phosphoenolpyruvate => Pyruvate. Nucleoside triphosphate + Pyruvate <=> NDP + Phosphoenolpyruvate (R02320, EC 2.7.1.40). Catalysed by pyruvate kinase: pyk.
  (S)-Malate <=> Fumarate. (S)-Malate <=> Fumarate + H2O (R01082, EC 4.2.1.2). Catalysed by fumarate hydratase, class II: fumC (FKX85_06395).
  Ethanol <=> Acetaldehyde. Ethanol + NADP+ <=> Acetaldehyde + NADPH + H+ (R00746, EC 1.1.1.2). Catalysed by alcohol dehydrogenase (NADP+): FKX85_15610.
  Acetaldehyde <=> Acetate. Acetaldehyde + NAD+ + H2O <=> Acetate + NADH + H+ (R00710, EC 1.2.1.3). Catalysed by aldehyde dehydrogenase (NAD+): FKX85_07145.
  (R)-S-Lactoylglutathione => (R)-Lactate. (R)-S-Lactoylglutathione + H2O <=> Glutathione + (R)-Lactate (R01736, EC 3.1.2.6). Catalysed by hydroxyacylglutathione hydrolase: FKX85_13410, FKX85_10815.
  (R)-Lactaldehyde <=> Methylglyoxal. (R)-Lactaldehyde + NAD+ <=> Methylglyoxal + NADH + H+ (R02527, EC 1.1.1.79). Catalysed by glyoxylate/hydroxypyruvate reductase: FKX85_16105.
  (R)-S-Lactoylglutathione <=> Methylglyoxal. (R)-S-Lactoylglutathione <=> Glutathione + Methylglyoxal (R02530, EC 4.4.1.5). Catalysed by lactoylglutathione lyase: FKX85_09155.

Compounds on the reference map, across all species:
Pyruvate; Acetyl-CoA; Acetate; Oxaloacetate; Succinate; Formate; Thiamin diphosphate; Phosphoenolpyruvate; Malonyl-CoA; Acetaldehyde; Fumarate; (S)-Malate; (S)-Lactate; Acetyl phosphate; (R)-Lactate; Acetoacetyl-CoA; (S)-Lactaldehyde; Ethanol; Methylglyoxal; (R)-Lactaldehyde; (R)-2-Hydroxybutane-1,2,4-tricarboxylate; (R)-2-Ethylmalate; alpha-Isopropylmalate; Acetylenedicarboxylate; (R)-S-Lactoylglutathione; 2-Hydroxyethylenedicarboxylate; 2-(alpha-Hydroxyethyl)thiamine diphosphate; Acetyl adenylate; 2-Propylmalate; Enzyme N6-(lipoyl)lysine; Enzyme N6-(dihydrolipoyl)lysine; [Dihydrolipoyllysine-residue acetyltransferase] S-acetyldihydrolipoyllysine

Name of this pathway: Pyruvate metabolism - Echinicola soli
KEGG pathway echi00620
Class: Metabolism > Carbohydrate metabolism

Modules complete in this genome:
  CAM (Crassulacean acid metabolism), dark (M00168)
  Pyruvate oxidation, pyruvate => acetyl-CoA (M00307)

Related pathways:
  Glycolysis / Gluconeogenesis; Citrate cycle (TCA cycle); Fatty acid biosynthesis; Alanine, aspartate and glutamate metabolism; Glycine, serine and threonine metabolism; Valine, leucine and isoleucine biosynthesis; Lysine biosynthesis; Glyoxylate and dicarboxylate metabolism; Propanoate metabolism; Butanoate metabolism; Nicotinate and nicotinamide metabolism
